alpha-Linolenic acid metabolism - Prunus avium (sweet cherry)
KEGG pathway pavi00592
Organism: Prunus avium (sweet cherry) (Eukaryotes > Plants > Eudicots > Rose family)
The steps and any description are KEGG's general ones. This genome's genes are matched to them by orthology.
Class: Metabolism > Lipid metabolism

## Jasmonic acid biosynthesis (module M00113, complete in this genome)
1) (9Z,12Z,15Z)-Octadecatrienoic acid => 13(S)-HPOT. (9Z,12Z,15Z)-Octadecatrienoic acid + Oxygen <=> 13(S)-HPOT (R07869, EC 1.13.11.12). Catalysed by lipoxygenase: 110745804, LOX6 (110753142), 110758819, 110763971, 110763981, 110766786, 110768882.
2) 13(S)-HPOT => (9Z,15Z)-(13S)-12,13-Epoxyoctadeca-9,11,15-trienoic acid. 13(S)-HPOT <=> (9Z,15Z)-(13S)-12,13-Epoxyoctadeca-9,11,15-trienoic acid + H2O (R07863, EC 4.2.1.92). Catalysed by hydroperoxide dehydratase: 110744949, AOS (110762606).
3) (9Z,15Z)-(13S)-12,13-Epoxyoctadeca-9,11,15-trienoic acid <=> (9S,13S,15Z)-12-Oxophyto-10,15-dienoate (R03402, EC 5.3.99.6). Catalysed by allene oxide cyclase: 110748489, AOC4 (110757131), 110758230, 110759708.
4) (9S,13S,15Z)-12-Oxophyto-10,15-dienoate => (9S,13S,15Z)-12-Oxo-10,11-dihydrophyto-15-enoate. (9S,13S,15Z)-12-Oxo-10,11-dihydrophyto-15-enoate + NADP+ <=> (9S,13S,15Z)-12-Oxophyto-10,15-dienoate + NADPH + H+ (R03401, EC 1.3.1.42). Catalysed by 12-oxophytodienoic acid reductase: OPR3 (110749220), 110750737, 110750750, 110750751, 110750752, 110750753, 110750754, 110750755, 110750760, 110750761.
5) (9S,13S,15Z)-12-Oxo-10,11-dihydrophyto-15-enoate => OPC8-CoA. ATP + (9S,13S,15Z)-12-Oxo-10,11-dihydrophyto-15-enoate + CoA <=> AMP + Diphosphate + OPC8-CoA (R07887, EC 6.2.1.-). Catalysed by OPC-8:0 CoA ligase 1: 110753622, 110760807.
6) OPC8-CoA => trans-2-Enoyl-OPC8-CoA. OPC8-CoA + FAD <=> trans-2-Enoyl-OPC8-CoA + FADH2 (R07888, EC 1.3.3.6). Catalysed by acyl-CoA oxidase: ACX2 (110746359), ACX1 (110766326), 110769142, ACX4 (110770478), 110771494.
7) trans-2-Enoyl-OPC8-CoA => 3-Oxo-OPC8-CoA. 3-Hydroxy-OPC8-CoA <=> trans-2-Enoyl-OPC8-CoA + H2O (R07889, EC 4.2.1.17). Catalysed by enoyl-CoA hydratase/3-hydroxyacyl-CoA dehydrogenase: MFP2 (110750295), AIM1 (110771278). Alternatively: 3-Hydroxy-OPC8-CoA + NAD+ <=> 3-Oxo-OPC8-CoA + NADH + H+ (R07890, EC 1.1.1.211, 1.1.1.35). Catalysed by enoyl-CoA hydratase/3-hydroxyacyl-CoA dehydrogenase: MFP2, AIM1.
8) 3-Oxo-OPC8-CoA => OPC6-CoA. OPC6-CoA + Acetyl-CoA <=> CoA + 3-Oxo-OPC8-CoA (R07891, EC 2.3.1.16). Catalysed by acetyl-CoA acyltransferase 1: 110758980, 110774582.
9) OPC6-CoA => trans-2-Enoyl-OPC6-CoA. OPC6-CoA + FAD <=> trans-2-Enoyl-OPC6-CoA + FADH2 (R07892, EC 1.3.3.6). Catalysed by acyl-CoA oxidase: ACX2, ACX1, 110769142, ACX4, 110771494.
10) trans-2-Enoyl-OPC6-CoA => 3-Oxo-OPC6-CoA. 3-Hydroxy-OPC6-CoA <=> trans-2-Enoyl-OPC6-CoA + H2O (R07893, EC 4.2.1.17). Catalysed by enoyl-CoA hydratase/3-hydroxyacyl-CoA dehydrogenase: MFP2, AIM1. Alternatively: 3-Hydroxy-OPC6-CoA + NAD+ <=> 3-Oxo-OPC6-CoA + NADH + H+ (R07894, EC 1.1.1.211, 1.1.1.35). Catalysed by enoyl-CoA hydratase/3-hydroxyacyl-CoA dehydrogenase: MFP2, AIM1.
11) 3-Oxo-OPC6-CoA => OPC4-CoA. OPC4-CoA + Acetyl-CoA <=> CoA + 3-Oxo-OPC6-CoA (R07895, EC 2.3.1.16). Catalysed by acetyl-CoA acyltransferase 1: 110758980, 110774582.
12) OPC4-CoA => trans-2-Enoyl-OPC4-CoA. OPC4-CoA + FAD <=> trans-2-Enoyl-OPC4-CoA + FADH2 (R07896, EC 1.3.3.6). Catalysed by acyl-CoA oxidase: ACX2, ACX1, 110769142, ACX4, 110771494.
13) trans-2-Enoyl-OPC4-CoA => 3-Oxo-OPC4-CoA. 3-Hydroxy-OPC4-CoA <=> trans-2-Enoyl-OPC4-CoA + H2O (R07897, EC 4.2.1.17). Catalysed by enoyl-CoA hydratase/3-hydroxyacyl-CoA dehydrogenase: MFP2, AIM1. Alternatively: 3-Hydroxy-OPC4-CoA + NAD+ <=> 3-Oxo-OPC4-CoA + NADH + H+ (R07898, EC 1.1.1.211, 1.1.1.35). Catalysed by enoyl-CoA hydratase/3-hydroxyacyl-CoA dehydrogenase: MFP2, AIM1.
14) 3-Oxo-OPC4-CoA => (+)-7-Isojasmonic acid CoA. (+)-7-Isojasmonic acid CoA + Acetyl-CoA <=> CoA + 3-Oxo-OPC4-CoA (R07899, EC 2.3.1.16). Catalysed by acetyl-CoA acyltransferase 1: 110758980, 110774582.
15) (+)-7-Isojasmonic acid CoA => (+)-7-Isojasmonic acid. Reaction R07902. No gene is listed for this step.

## Further reactions
(9Z,12Z,15Z)-Octadecatrienoic acid => 9(S)-HPOT. (9Z,12Z,15Z)-Octadecatrienoic acid + Oxygen <=> 9(S)-HPOT (R07864, EC 1.13.11.12). Catalysed by lipoxygenase: 110745804, LOX6, 110758819, 110763971, 110763981, 110766786, 110768882.
9(S)-HPOT => 9,10-EOT. 9(S)-HPOT <=> 9,10-EOT + H2O (R07865, EC 4.2.1.92). Catalysed by hydroperoxide dehydratase: 110744949, AOS.
9(S)-HPOT => 3,6-Nonadienal + 9-Oxononanoic acid. 9(S)-HPOT <=> 9-Oxononanoic acid + 3,6-Nonadienal (R07868). Catalysed by hydroperoxide lyase: HPL1 (110764267).
(9Z,12Z,15Z)-Octadecatrienoic acid => 2(R)-HPOT. (9Z,12Z,15Z)-Octadecatrienoic acid + Oxygen <=> 2(R)-HPOT (R12775, EC 1.13.11.92). Catalysed by fatty acid alpha-dioxygenase: 110746731.
13(S)-HPOT => 3-Hexenal + 12-Oxo-9(Z)-dodecenoic acid. 13(S)-HPOT <=> 12-Oxo-9(Z)-dodecenoic acid + 3-Hexenal (R07870). Catalysed by hydroperoxide lyase: HPL1.
3-Hexenal => 3-Hexenol. 3-Hexenal + NADH + H+ <=> 3-Hexenol + NAD+ (R10783, EC 1.1.1.1). Catalysed by alcohol dehydrogenase class-P: 110745784, 110758905, 110769688, 110770700, 110770701, 110773415, 110773417, 110773421, 110773422, 110773423, 110774577.
9-Hydroxy-12-oxo-10(E),15(Z)-octadecadienoic acid => 9-Hydroxy-12-oxo-15(Z)-octadecenoic acid. 9-Hydroxy-12-oxo-10(E),15(Z)-octadecadienoic acid + NADPH + H+ <=> 9-Hydroxy-12-oxo-15(Z)-octadecenoic acid + NADP+ (R12141, EC 1.3.1.-). Catalysed by chloroplastic oxoene reductase: 110756982, 110756999, 110757012, 110757014, 110757015, 110757020, 110757021.
(-)-Jasmonic acid => Methyl jasmonate. S-Adenosyl-L-methionine + (-)-Jasmonic acid <=> S-Adenosyl-L-homocysteine + Methyl jasmonate (R05759, EC 2.1.1.141). Catalysed by jasmonate O-methyltransferase: 110771514, 110771586, 110771596.
Phosphatidylcholine => (9Z,12Z,15Z)-Octadecatrienoic acid. Phosphatidylcholine + H2O <=> 1-Acyl-sn-glycero-3-phosphocholine + (9Z,12Z,15Z)-Octadecatrienoic acid (R07859, EC 3.1.1.4). Catalysed by secretory phospholipase A2: PLA2-ALPHA (110766183); TAG lipase / steryl ester hydrolase / phospholipase A2 / LPA acyltransferase: SDP1 (110770245).
Phosphatidylcholine => (9Z,12Z,15Z)-Octadecatrienoic acid. Phosphatidylcholine + H2O <=> 2-Acyl-sn-glycero-3-phosphocholine + (9Z,12Z,15Z)-Octadecatrienoic acid (R07860, EC 3.1.1.32). Catalysed by phospholipase A1: 110750657, 110750658; phospholipase A1: 110768562, LCAT3 (110769771).

## Modules complete in this genome
Jasmonic acid biosynthesis (M00113)
